L-serine biosynthesis in Robiginitalea biformata HTCC2501

Class: Amino-acid biosynthesis. Proteins placed by automatic annotation (unreviewed entries).

Sub-pathway: L-serine from 3-phospho-D-glycerate
Step 1 of 3: phosphoglycerate dehydrogenase (EC 1.1.1.95); 2-oxoglutarate reductase (EC 1.1.1.399). Genes: RB2501_00101 (A4CNG3)
  (2R)-3-phosphoglycerate + NAD(+) = 3-phosphooxypyruvate + NADH + H(+) [RHEA:12641]
  (R)-2-hydroxyglutarate + NAD(+) = 2-oxoglutarate + NADH + H(+) [RHEA:49612]
Step 2 of 3: phosphoserine transaminase (EC 2.6.1.52). Genes: serC (RB2501_15339, A4CLG5)
  O-phospho-L-serine + 2-oxoglutarate = 3-phosphooxypyruvate + L-glutamate [RHEA:14329]
  4-(phosphooxy)-L-threonine + 2-oxoglutarate = (R)-3-hydroxy-2-oxo-4-phosphooxybutanoate + L-glutamate [RHEA:16573]
